Reactions with no subsystem in Chrysoparadoxa australica (part 13 of 13)
Subsystem of phaeogem Chrysoparadoxa australica, a genome-scale metabolic model of Chrysoparadoxa australica. It holds 1429 reactions and 3883 genes.

- H+ + L-tartrate <=> D-glycerate + CO2 in the cytosol. (R,R)-Tartrate carboxy-lyase, encoded by C_australica_Contig_9889_1_1.
- ATP + a tau protein <=> ADP + an O-phospho-tau protein in the cytosol. ATP:[tau-protein] O-phosphotransferase, encoded by (C_australica_Contig_194_14_1) or (C_australica_Contig_14_46_2) or (C_australica_Contig_431_4_1) or (C_australica_Contig_959_1_1) or (C_australica_Contig_53_11_1).
- dioxygen + 2 R'C(R)SH => R'C(R)S-S(R)CR' + hydrogen peroxide in the cytosol. sulfhydryl oxidase, encoded by (C_australica_Contig_1086_5_1) or (C_australica_Contig_1195_4_2) or (C_australica_Contig_278_14_2) or (C_australica_Contig_14_39_1) or (C_australica_Contig_1086_3_1) or (C_australica_Contig_1086_5_1 and C_australica_Contig_1086_3_1).
- S-adenosyl-L-methionine + a thiopurine => S-adenosyl-L-homocysteine + a thiopurine S-methylether + H+ in the cytosol. 6-thiopurine transmethylase, encoded by C_australica_Contig_7208_2_1 and C_australica_Contig_642_3_1.
- Cu2+ [cytosol] + ATP [cytosol] + H2O [cytosol] => Cu2+ [extracellular] + ADP [cytosol] + phosphate [cytosol] + H+ [cytosol]. Copper export via ATPase, encoded by (C_australica_Contig_6087_1_1 and C_australica_Contig_303_11_1 and C_australica_Contig_8122_1_1) or (C_australica_Contig_174_20_1) or (C_australica_Contig_303_11_1) or (C_australica_Contig_17304_1_1) or (C_australica_Contig_11265_1_1) or (C_australica_Contig_7592_1_1) or (C_australica_Contig_3274_1_1) or (C_australica_Contig_174_21_1).
- Ca2+ [cytosol] + ATP [cytosol] + H2O [cytosol] => Ca2+ [extracellular] + phosphate [cytosol] + H+ [cytosol] + ADP [cytosol]. calcium efflux  via ABC system, encoded by (C_australica_Contig_4_18_1) or (C_australica_Contig_296_11_2) or (C_australica_Contig_55_6_1) or (C_australica_Contig_1556_1_11) or (C_australica_Contig_253_11_7) or (C_australica_Contig_34_11_4) or (C_australica_Contig_463_6_3) or (C_australica_Contig_303_11_1) or (C_australica_Contig_7592_1_1) or (C_australica_Contig_55_7_1) or (C_australica_Contig_55_8_1) or (C_australica_Contig_55_3_1) or (C_australica_Contig_6087_1_1 and C_australica_Contig_303_11_1 and C_australica_Contig_8122_1_1) or (C_australica_Contig_2421_1_1) or (C_australica_Contig_10261_1_1) or (C_australica_Contig_6087_1_1 and C_australica_Contig_8122_1_1) or (C_australica_Contig_8778_1_1) or (C_australica_Contig_1393_4_2 and C_australica_Contig_55_8_1) or (C_australica_Contig_1369_2_1) or (C_australica_Contig_11265_1_1) or (C_australica_Contig_131_6_1).
- ATP [cytosol] + H2O [cytosol] + K+ [extracellular] => ADP [cytosol] + phosphate [cytosol] + H+ [cytosol] + K+ [cytosol]. P-type potassium transmembrane transporter, encoded by C_australica_Contig_825_5_5.
- ATP [cytosol] + Mg2+ [extracellular] + H2O [cytosol] => ADP [cytosol] + Mg2+ [cytosol] + phosphate [cytosol] + H+ [cytosol]. Magnesium (Mg+2) ABC transporter (ubtake, periplasm), encoded by C_australica_Contig_8778_1_1.
- L-proline betaine [extracellular] + ATP [cytosol] + H2O [cytosol] => L-proline betaine [cytosol] + ADP [cytosol] + phosphate [cytosol] + H+ [cytosol]. proline betaine transport in via ABC system, encoded by C_australica_Contig_21089_1_1 and C_australica_Contig_2803_2_1.
- D-ribose [extracellular] + ATP [cytosol] + H2O [cytosol] => D-ribose [cytosol] + ADP [cytosol] + phosphate [cytosol] + H+ [cytosol]. ribose ABC transporter, encoded by (C_australica_Contig_8024_1_1) or (C_australica_Contig_9469_1_1) or (C_australica_Contig_9269_1_1 and C_australica_Contig_4480_2_1 and C_australica_Contig_14314_1_1 and C_australica_Contig_6114_1_1 and C_australica_Contig_19559_1_1) or (C_australica_Contig_2695_1_1) or (C_australica_Contig_1632_1_1 and C_australica_Contig_18668_1_1 and C_australica_Contig_11792_1_1 and C_australica_Contig_9078_1_1 and C_australica_Contig_11776_1_1 and C_australica_Contig_12364_1_1 and C_australica_Contig_5347_1_1) or (C_australica_Contig_4480_2_1) or (C_australica_Contig_2695_1_1 and C_australica_Contig_9469_1_1 and C_australica_Contig_8024_1_1) or (C_australica_Contig_21292_1_1) or (C_australica_Contig_13255_1_1 and C_australica_Contig_8511_1_1 and C_australica_Contig_4455_2_1).
- D-galactose [extracellular] + ATP [cytosol] + H2O [cytosol] => D-galactose [cytosol] + ADP [cytosol] + phosphate [cytosol] + H+ [cytosol]. D-galactose ABC transporter, encoded by (C_australica_Contig_1632_1_1 and C_australica_Contig_18668_1_1 and C_australica_Contig_11792_1_1 and C_australica_Contig_9078_1_1 and C_australica_Contig_11776_1_1 and C_australica_Contig_12364_1_1 and C_australica_Contig_5347_1_1) or (C_australica_Contig_4480_2_1) or (C_australica_Contig_2695_1_1 and C_australica_Contig_9469_1_1 and C_australica_Contig_8024_1_1) or (C_australica_Contig_21292_1_1) or (C_australica_Contig_13255_1_1 and C_australica_Contig_8511_1_1 and C_australica_Contig_4455_2_1) or (C_australica_Contig_8024_1_1) or (C_australica_Contig_9469_1_1) or (C_australica_Contig_9269_1_1 and C_australica_Contig_4480_2_1 and C_australica_Contig_14314_1_1 and C_australica_Contig_6114_1_1 and C_australica_Contig_19559_1_1) or (C_australica_Contig_2695_1_1).
- ATP [cytosol] + cefoperazone [cytosol] + H2O [cytosol] => ADP [cytosol] + cefoperazone [extracellular] + phosphate [cytosol] + H+ [cytosol]. TRANS-RXN-366, encoded by (C_australica_Contig_1323_1_2) or (C_australica_Contig_238_5_30 and C_australica_Contig_629_2_5) or (C_australica_Contig_54_24_5).
- diphosphate [cytosol] + H2O [cytosol] => H+ [extracellular] + 2 phosphate [cytosol]. pyrophosphate hydrolysis-driven proton transmembrane transporter, encoded by C_australica_Contig_289_12_1.
- protoheme [extracellular] + ATP [cytosol] + H2O [cytosol] <=> protoheme [cytosol] + phosphate [cytosol] + ADP [cytosol] + H+ [cytosol]. Heme-ABC transport, encoded by (C_australica_Contig_7871_1_1) or (C_australica_Contig_11101_1_1 and C_australica_Contig_18063_1_1 and C_australica_Contig_12870_1_1).
- geranylgeranyl diphosphate + protoheme + H2O => ferroheme oP2 + diphosphate in the cytosol. RXN-20645, encoded by (C_australica_Contig_18293_1_1 and C_australica_Contig_2626_1_1 and C_australica_Contig_1120_4_1) or (C_australica_Contig_18293_1_1 and C_australica_Contig_2626_1_1) or (C_australica_Contig_18293_1_1) or (C_australica_Contig_2626_1_1).
- ATP [cytosol] + L-aspartate [extracellular] + H2O [cytosol] => ADP [cytosol] + L-aspartate [cytosol] + phosphate [cytosol] + H+ [cytosol]. L-Aspartate-ABC transport, encoded by (C_australica_Contig_9884_1_1) or (C_australica_Contig_12797_1_1) or (C_australica_Contig_20641_1_1).
- ATP [cytosol] + L-alanyl-γ-D-glutamyl-meso-diaminopimelate [extracellular] + H2O [cytosol] => L-alanyl-γ-D-glutamyl-meso-diaminopimelate [cytosol] + ADP [cytosol] + phosphate [cytosol] + H+ [cytosol]. TRANS-RXN0-268, encoded by (C_australica_Contig_6091_1_1) or (C_australica_Contig_12_21_1).
- α-D-galactofuranose [extracellular] + ATP [cytosol] + H2O [cytosol] => α-D-galactofuranose [cytosol] + phosphate [cytosol] + ADP [cytosol] + H+ [cytosol]. ATP phosphohydrolase (monosaccharide-importing), encoded by (C_australica_Contig_1632_1_1 and C_australica_Contig_18668_1_1 and C_australica_Contig_11792_1_1 and C_australica_Contig_9078_1_1 and C_australica_Contig_11776_1_1 and C_australica_Contig_12364_1_1 and C_australica_Contig_5347_1_1) or (C_australica_Contig_4480_2_1) or (C_australica_Contig_2695_1_1 and C_australica_Contig_9469_1_1 and C_australica_Contig_8024_1_1) or (C_australica_Contig_21292_1_1) or (C_australica_Contig_13255_1_1 and C_australica_Contig_8511_1_1 and C_australica_Contig_4455_2_1) or (C_australica_Contig_8024_1_1) or (C_australica_Contig_9469_1_1) or (C_australica_Contig_9269_1_1 and C_australica_Contig_4480_2_1 and C_australica_Contig_14314_1_1 and C_australica_Contig_6114_1_1 and C_australica_Contig_19559_1_1) or (C_australica_Contig_2695_1_1).
- β-D-galactofuranose [extracellular] + ATP [cytosol] + H2O [cytosol] => β-D-galactofuranose [cytosol] + ADP [cytosol] + phosphate [cytosol] + H+ [cytosol]. ATP phosphohydrolase (monosaccharide-importing), encoded by (C_australica_Contig_1632_1_1 and C_australica_Contig_18668_1_1 and C_australica_Contig_11792_1_1 and C_australica_Contig_9078_1_1 and C_australica_Contig_11776_1_1 and C_australica_Contig_12364_1_1 and C_australica_Contig_5347_1_1) or (C_australica_Contig_4480_2_1) or (C_australica_Contig_2695_1_1 and C_australica_Contig_9469_1_1 and C_australica_Contig_8024_1_1) or (C_australica_Contig_21292_1_1) or (C_australica_Contig_13255_1_1 and C_australica_Contig_8511_1_1 and C_australica_Contig_4455_2_1) or (C_australica_Contig_8024_1_1) or (C_australica_Contig_9469_1_1) or (C_australica_Contig_9269_1_1 and C_australica_Contig_4480_2_1 and C_australica_Contig_14314_1_1 and C_australica_Contig_6114_1_1 and C_australica_Contig_19559_1_1) or (C_australica_Contig_2695_1_1).
- a tRNA precursor + 2 CTP + ATP => a tRNA containing a 3' CCA end + 3 diphosphate in the cytosol. -C-C-A pyrophosphorylase, encoded by (C_australica_Contig_1191_4_1) or (C_australica_Contig_1407_1_3) or (C_australica_Contig_11284_1_1) or (C_australica_Contig_1407_1_3 and C_australica_Contig_1191_4_1) or (C_australica_Contig_15620_1_1).
- S-adenosyl-L-methionine + a guanine46 in tRNA => an N7-methylguanine46 in tRNA + S-adenosyl-L-homocysteine in the cytosol. 7-methylguanine transfer ribonucleate methylase, encoded by (C_australica_Contig_468_19_2) or (C_australica_Contig_346_10_1) or (C_australica_Contig_5603_1_1).
- a uridine38-40 in tRNA => a pseudouridine38-40 in tRNA in the cytosol. PSUI, encoded by (C_australica_Contig_101_10_4 and C_australica_Contig_431_12_1) or (C_australica_Contig_347_7_1) or (C_australica_Contig_2110_2_1 and C_australica_Contig_8530_1_1 and C_australica_Contig_173_18_4) or (C_australica_Contig_8530_1_1) or (C_australica_Contig_101_10_4) or (C_australica_Contig_173_18_4) or (C_australica_Contig_336_6_3) or (C_australica_Contig_144_23_1) or (C_australica_Contig_1271_2_1) or (C_australica_Contig_668_9_1 and C_australica_Contig_18409_1_1 and C_australica_Contig_8854_1_1 and C_australica_Contig_13990_1_1) or (C_australica_Contig_764_6_2) or (C_australica_Contig_431_12_1).
- S-adenosyl-L-methionine + a uracil54 in tRNA => a 5-methyluracil54 in tRNA + S-adenosyl-L-homocysteine + H+ in the cytosol. 5-methyluridine54 tRNA methyltransferase, encoded by (C_australica_Contig_1020_3_1) or (C_australica_Contig_123_3_2) or (C_australica_Contig_22_31_1) or (C_australica_Contig_21038_1_1) or (C_australica_Contig_6924_1_1) or (C_australica_Contig_5683_1_1) or (C_australica_Contig_4354_1_1).
- a sterol + a phosphatidylcholine <=> a 2-lysophosphatidylcholine + a steryl-ester in the cytosol. LCAT (lecithin-cholesterol acyltransferase), encoded by C_australica_Contig_682_1_1.
- a 2-lysophosphatidylcholine + H2O => a carboxylate + sn-glycero-3-phosphocholine + H+ in the cytosol. 2-lysophosphatidylcholine acylhydrolase, encoded by (C_australica_Contig_223_8_1) or (C_australica_Contig_228_8_1) or (C_australica_Contig_701_8_1) or (C_australica_Contig_14117_2_1) or (C_australica_Contig_514_1_2) or (C_australica_Contig_3295_2_1) or (C_australica_Contig_1101_2_10) or (C_australica_Contig_2303_4_1) or (C_australica_Contig_40_8_2) or (C_australica_Contig_15929_1_1).
- a steryl-ester + H2O => a fatty acid + a sterol + H+ in the cytosol. acylcholesterol lipase, encoded by C_australica_Contig_368_9_1.
- UDP-α-D-glucose + a sterol => a sterol 3-β-D-glucoside + UDP + H+ in the cytosol. STEROL-GLUCOSYLTRANSFERASE-RXN, encoded by C_australica_Contig_12_8_1 and C_australica_Contig_423_5_2.
- ATP + a [protein]-L-tyrosine => ADP + a [protein]-L-tyrosine phosphate + H+ in the cytosol. 2.7.10.1-RXN, encoded by (C_australica_Contig_42_2_1) or (C_australica_Contig_163_11_8) or (C_australica_Contig_793_5_1 and C_australica_Contig_699_3_1) or (C_australica_Contig_3_48_1) or (C_australica_Contig_1106_4_2) or (C_australica_Contig_544_6_3) or (C_australica_Contig_503_7_1) or (C_australica_Contig_20_1_4) or (C_australica_Contig_429_12_1) or (C_australica_Contig_631_8_1) or (C_australica_Contig_198_7_2) or (C_australica_Contig_770_3_5) or (C_australica_Contig_657_11_1) or (C_australica_Contig_651_11_2) or (C_australica_Contig_349_4_1) or (C_australica_Contig_494_15_2) or (C_australica_Contig_118_18_3) or (C_australica_Contig_434_1_5) or (C_australica_Contig_40_15_1) or (C_australica_Contig_201_1_2) or (C_australica_Contig_544_6_1) or (C_australica_Contig_9148_1_1) or (C_australica_Contig_381_5_1) or (C_australica_Contig_256_6_2) or (C_australica_Contig_771_3_1) or (C_australica_Contig_366_8_1) or (C_australica_Contig_1199_2_1) or (C_australica_Contig_151_23_1) or (C_australica_Contig_602_5_2) or (C_australica_Contig_1324_3_1) or (C_australica_Contig_877_11_2) or (C_australica_Contig_1950_1_8) or (C_australica_Contig_14_37_2) or (C_australica_Contig_1080_2_10) or (C_australica_Contig_215_14_3) or (C_australica_Contig_278_3_3) or (C_australica_Contig_1878_4_1 and C_australica_Contig_5752_1_1 and C_australica_Contig_888_5_2 and C_australica_Contig_2235_1_5 and C_australica_Contig_1633_7_1 and C_australica_Contig_6409_2_1 and C_australica_Contig_5309_1_1 and C_australica_Contig_387_6_1 and C_australica_Contig_48_9_3) or (C_australica_Contig_1218_3_1) or (C_australica_Contig_51_17_1) or (C_australica_Contig_1204_3_2) or (C_australica_Contig_1697_1_3) or (C_australica_Contig_306_8_1) or (C_australica_Contig_37_17_1) or (C_australica_Contig_430_1_1) or (C_australica_Contig_537_5_1) or (C_australica_Contig_673_11_1) or (C_australica_Contig_100_1_2) or (C_australica_Contig_348_12_1) or (C_australica_Contig_30_28_1) or (C_australica_Contig_1053_4_1) or (C_australica_Contig_13_4_17) or (C_australica_Contig_1592_1_2) or (C_australica_Contig_719_5_1) or (C_australica_Contig_128_8_1) or (C_australica_Contig_646_3_1 and C_australica_Contig_62_29_1) or (C_australica_Contig_876_4_8).
- a [protein]-L-tyrosine phosphate + H2O => phosphate + a [protein]-L-tyrosine in the cytosol. PPT-phosphatase, encoded by (C_australica_Contig_33_8_3) or (C_australica_Contig_6289_1_1 and C_australica_Contig_1027_2_1) or (C_australica_Contig_774_7_1) or (C_australica_Contig_738_9_3) or (C_australica_Contig_273_14_1) or (C_australica_Contig_200_10_1) or (C_australica_Contig_692_3_1) or (C_australica_Contig_542_9_1) or (C_australica_Contig_74_17_1) or (C_australica_Contig_709_14_1) or (C_australica_Contig_292_11_1) or (C_australica_Contig_110_1_3) or (C_australica_Contig_501_10_1) or (C_australica_Contig_470_4_2) or (C_australica_Contig_649_2_2) or (C_australica_Contig_333_9_1) or (C_australica_Contig_6_3_1) or (C_australica_Contig_810_4_4) or (C_australica_Contig_1901_1_1) or (C_australica_Contig_37_8_3) or (C_australica_Contig_1254_2_1) or (C_australica_Contig_502_9_2) or (C_australica_Contig_74_7_1) or (C_australica_Contig_973_2_1) or (C_australica_Contig_395_13_2) or (C_australica_Contig_319_7_2) or (C_australica_Contig_6289_1_1) or (C_australica_Contig_41_19_1) or (C_australica_Contig_1514_4_1) or (C_australica_Contig_279_2_14) or (C_australica_Contig_66_18_1) or (C_australica_Contig_546_3_1) or (C_australica_Contig_632_5_3) or (C_australica_Contig_361_6_2) or (C_australica_Contig_738_5_1) or (C_australica_Contig_221_17_1) or (C_australica_Contig_64_11_2) or (C_australica_Contig_1792_1_3) or (C_australica_Contig_410_2_1) or (C_australica_Contig_845_11_1) or (C_australica_Contig_13_18_11) or (C_australica_Contig_16392_1_1) or (C_australica_Contig_1262_11_4).
- a [protein]-L-tyrosine + 3'-phosphoadenylyl-sulfate => H+ + adenosine 3',5'-bisphosphate + a protein L-tyrosine-O-sulfate in the cytosol. 3'-phosphoadenylyl-sulfate:protein-tyrosine O-sulfotransferase, encoded by C_australica_Contig_69_23_1.
- a [protein]-L-tyrosine + 2 dioxygen => topaquinone + hydrogen peroxide + H+ in the cytosol. RXN-16454, no gene assigned.
- ATP + a [pyruvate dehydrogenase E1 α subunit]-L-serine => ADP + a [pyruvate dehydrogenase E1 α subunit]-L-serine phosphate + H+ in the cytosol. ATP:[pyruvate dehydrogenase (acetyl-transferring)] phosphotransferase, encoded by (C_australica_Contig_1203_4_1) or (C_australica_Contig_657_11_1) or (C_australica_Contig_5_3_1) or (C_australica_Contig_281_9_1).
- a [pyruvate dehydrogenase E1 α subunit]-L-serine phosphate + H2O => a [pyruvate dehydrogenase E1 α subunit]-L-serine + phosphate in the cytosol. [pyruvate dehydrogenase (acetyl-transferring)]-phosphatase, encoded by (C_australica_Contig_966_7_1) or (C_australica_Contig_1650_2_3) or (C_australica_Contig_3914_2_1 and C_australica_Contig_11363_1_1 and C_australica_Contig_7144_1_1 and C_australica_Contig_10403_1_1 and C_australica_Contig_3914_1_1 and C_australica_Contig_3370_1_1 and C_australica_Contig_2704_1_1 and C_australica_Contig_6041_2_1 and C_australica_Contig_5932_1_1 and C_australica_Contig_3519_1_1) or (C_australica_Contig_966_5_2).
- phosphoenolpyruvate + an [HPr]-L-histidine => pyruvate + an [HPr protein]-Nπ-phospho-L-histidine in the cytosol. phosphoenolpyruvate sugar phosphotransferase enzyme I, encoded by C_australica_Contig_3131_1_1 and C_australica_Contig_2860_1_1.
- an [HPr protein]-Nπ-phospho-L-histidine [cytosol] + D-fructose [extracellular] => D-fructose 1-phosphate [cytosol] + an [HPr]-L-histidine [cytosol]. RXN-15084, encoded by C_australica_Contig_3131_1_1 and C_australica_Contig_2860_1_1.
- an [HPr protein]-Nπ-phospho-L-histidine [cytosol] + keto-D-fructose [extracellular] => keto-D-fructose 1-phosphate [cytosol] + an [HPr]-L-histidine [cytosol]. RXN-15150, encoded by C_australica_Contig_3131_1_1 and C_australica_Contig_2860_1_1.
- an [HPr protein]-Nπ-phospho-L-histidine [cytosol] + D-fructofuranose [extracellular] => D-fructofuranose 1-phosphate [cytosol] + an [HPr]-L-histidine [cytosol]. RXN-15151, encoded by C_australica_Contig_3131_1_1 and C_australica_Contig_2860_1_1.
- an [HPr protein]-Nπ-phospho-L-histidine [cytosol] + α-D-fructofuranose [extracellular] => α-D-fructofuranose 1-phosphate [cytosol] + an [HPr]-L-histidine [cytosol]. RXN-15152, encoded by C_australica_Contig_3131_1_1 and C_australica_Contig_2860_1_1.
- an [HPr protein]-Nπ-phospho-L-histidine [cytosol] + β-D-fructofuranose [extracellular] => β-D-fructofuranose 1-phosphate [cytosol] + an [HPr]-L-histidine [cytosol]. RXN-15154, encoded by C_australica_Contig_3131_1_1 and C_australica_Contig_2860_1_1.
- an [HPr protein]-Nπ-phospho-L-histidine [cytosol] + D-fructopyranose [extracellular] => D-fructopyranose 1-phosphate [cytosol] + an [HPr]-L-histidine [cytosol]. RXN-15155, encoded by C_australica_Contig_3131_1_1 and C_australica_Contig_2860_1_1.
- an [HPr protein]-Nπ-phospho-L-histidine [cytosol] + β-D-fructopyranose [extracellular] => β-D-fructopyranose 1-phosphate [cytosol] + an [HPr]-L-histidine [cytosol]. RXN-15157, encoded by C_australica_Contig_3131_1_1 and C_australica_Contig_2860_1_1.
- 2 S-adenosyl-L-methionine + a sulfurated + dethiobiotin + 2 a reduced [2Fe-2S] ferredoxin => an unsulfurated + biotin + 2 5'-deoxyadenosine + 2 an oxidized [2Fe-2S] ferredoxin + 2 L-methionine in the cytosol. bioB, encoded by (C_australica_Contig_371_3_2) or (C_australica_Contig_6479_1_1).
- 2 an oxidized [2Fe-2S] ferredoxin + NADH => 2 a reduced [2Fe-2S] ferredoxin + NAD+ + H+ in the cytosol. NAD+-ferredoxin reductase, encoded by (C_australica_Contig_17691_1_1) or (C_australica_Contig_3902_1_1) or (C_australica_Contig_131_12_3 and C_australica_Contig_3902_1_1) or (C_australica_Contig_106_20_1) or (C_australica_Contig_96_31_1) or (C_australica_Contig_9567_1_1) or (C_australica_Contig_5162_1_1) or (C_australica_Contig_4759_1_1).
- 2 S-adenosyl-L-methionine + adenine2503 in 23S rRNA + 2 a reduced [2Fe-2S] ferredoxin => 5'-deoxyadenosine + S-adenosyl-L-homocysteine + L-methionine + a 2-methyladenine2503 in 23S rRNA + 2 an oxidized [2Fe-2S] ferredoxin in the cytosol. 23S rRNA (adenine2503-C2)-methyltransferase, encoded by (C_australica_Contig_1269_1_6) or (C_australica_Contig_12111_1_1 and C_australica_Contig_355_11_1 and C_australica_Contig_6142_2_1) or (C_australica_Contig_95_3_12) or (C_australica_Contig_355_11_1) or (C_australica_Contig_6142_2_1) or (C_australica_Contig_467_16_2) or (C_australica_Contig_7888_1_1).
- poly-[(R)-3-hydroxybutanoate] + H2O => poly-[(R)-3-hydroxybutanoate] + (R)-3-hydroxybutanoate in the cytosol. PHB depolymerase, encoded by (C_australica_Contig_7930_1_1) or (C_australica_Contig_2702_1_1) or (C_australica_Contig_3019_2_1).
- a [DNA]-3'-hydroxyl + H2O => a [DNA]-3'-hydroxyl + a 2'-deoxyribonucleoside 5'-monophosphate in the cytosol. 3.1.11.2-RXN, encoded by (C_australica_Contig_1176_4_1) or (C_australica_Contig_745_5_3) or (C_australica_Contig_727_7_3) or (C_australica_Contig_64_18_1) or (C_australica_Contig_15587_1_1).
- a double-stranded oligonucleotide + H2O => a nucleoside 5'-monophosphate in the cytosol. oligonucleotidase, encoded by C_australica_Contig_1388_4_1.
- a double-stranded oligonucleotide + H2O => a double-stranded oligonucleotide + a nucleoside 5'-monophosphate in the cytosol. phosphodiesterase I, encoded by (C_australica_Contig_941_3_2) or (C_australica_Contig_1_14_2) or (C_australica_Contig_745_5_3) or (C_australica_Contig_1176_4_1) or (C_australica_Contig_761_7_1) or (C_australica_Contig_1730_1_4) or (C_australica_Contig_286_11_1).
- starch + H2O => maltose + glucose in the cytosol. 1,4-alpha-D-glucan glucanohydrolase, encoded by (C_australica_Contig_21417_1_1) or (C_australica_Contig_14985_1_1).
- starch + H2O => α-maltose in the cytosol. 1,4-alpha-D-glucan alpha-maltohydrolase, encoded by C_australica_Contig_10175_1_1 and C_australica_Contig_18567_1_1.
- a 1,3-β-D-glucan + H2O => a 1,3-β-D-glucan + D-glucopyranose in the cytosol. 3.2.1.39-RXN, encoded by C_australica_Contig_1763_4_1.
- a 1,3-β-D-glucan + H2O => a 1,3-β-D-glucan + α-D-glucopyranose in the cytosol. 3.2.1.58-RXN, encoded by (C_australica_Contig_649_4_1) or (C_australica_Contig_202_13_1) or (C_australica_Contig_1831_1_1).
- a 1,3-α-D-glucan + H2O => a 1,3-α-D-glucan + D-glucopyranose in the cytosol. 3.2.1.59-RXN, encoded by C_australica_Contig_472_10_1 and C_australica_Contig_1523_2_1.
- a 1,3-α-D-glucan + H2O => a 1,3-α-D-glucan + D-glucopyranose in the cytosol. 3.2.1.84-RXN, encoded by (C_australica_Contig_93_17_1) or (C_australica_Contig_498_7_2).
- UDP-α-D-glucose + a 1,3-α-D-glucan => a 1,3-α-D-glucan + UDP in the cytosol. ALPHA-13-GLUCAN-SYNTHASE-RXN, encoded by (C_australica_Contig_630_7_2) or (C_australica_Contig_184_3_2) or (C_australica_Contig_630_7_2 and C_australica_Contig_16770_1_1 and C_australica_Contig_21890_1_1).
- a myosin-actin complex + ATP + H2O => a myosin-actin complex + ADP + phosphate + H+ in the cytosol. ATP phosphohydrolase (protein-secreting), encoded by (C_australica_Contig_140_7_1) or (C_australica_Contig_375_13_1) or (C_australica_Contig_1535_1_1) or (C_australica_Contig_807_3_15) or (C_australica_Contig_302_14_2) or (C_australica_Contig_215_1_8) or (C_australica_Contig_84_24_1) or (C_australica_Contig_504_4_1) or (C_australica_Contig_493_6_1) or (C_australica_Contig_70_8_1) or (C_australica_Contig_67_9_2) or (C_australica_Contig_84_24_1 and C_australica_Contig_302_14_2).
- a kinesin-microtubules complex + ATP + H2O => a kinesin-microtubules complex + ADP + phosphate + H+ in the cytosol. plus-end-directed microtubule motor, encoded by (C_australica_Contig_1068_2_1) or (C_australica_Contig_956_1_1) or (C_australica_Contig_4_14_2) or (C_australica_Contig_78_23_4) or (C_australica_Contig_849_6_1) or (C_australica_Contig_768_7_1 and C_australica_Contig_667_8_1 and C_australica_Contig_295_11_2) or (C_australica_Contig_719_2_1) or (C_australica_Contig_214_8_1) or (C_australica_Contig_261_1_1) or (C_australica_Contig_13_2_2) or (C_australica_Contig_36_9_1) or (C_australica_Contig_479_5_1) or (C_australica_Contig_159_8_1) or (C_australica_Contig_7_47_1) or (C_australica_Contig_1068_3_1) or (C_australica_Contig_469_1_1) or (C_australica_Contig_468_1_8) or (C_australica_Contig_1068_1_1).
- a kinesin-microtubules complex + ATP + H2O => a kinesin-microtubules complex + ADP + phosphate + H+ in the cytosol. minus-end-directed microtubule motor, encoded by (C_australica_Contig_21_2_5) or (C_australica_Contig_8_1_4) or (C_australica_Contig_78_23_4) or (C_australica_Contig_100_2_8) or (C_australica_Contig_469_2_1) or (C_australica_Contig_21_2_1) or (C_australica_Contig_1420_1_4) or (C_australica_Contig_188_3_4) or (C_australica_Contig_46_10_3) or (C_australica_Contig_627_4_4) or (C_australica_Contig_516_2_307) or (C_australica_Contig_1252_1_1) or (C_australica_Contig_102_8_4) or (C_australica_Contig_39_19_20) or (C_australica_Contig_723_3_1) or (C_australica_Contig_28_9_5) or (C_australica_Contig_1149_1_1) or (C_australica_Contig_81_7_1) or (C_australica_Contig_849_6_1) or (C_australica_Contig_235_1_2) or (C_australica_Contig_1357_2_1) or (C_australica_Contig_5_18_1) or (C_australica_Contig_1252_2_1) or (C_australica_Contig_102_8_1 and C_australica_Contig_1149_1_1 and C_australica_Contig_1252_2_1) or (C_australica_Contig_1420_2_1).
- a membrane compartment + ATP + H2O => 2 a membrane compartment + ADP + phosphate + H+ in the cytosol. ATP phosphohydrolase (protein-secreting), encoded by (C_australica_Contig_2622_2_1 and C_australica_Contig_10148_1_1 and C_australica_Contig_20963_1_1 and C_australica_Contig_805_14_1 and C_australica_Contig_15_40_1 and C_australica_Contig_2559_3_1 and C_australica_Contig_182_9_1) or (C_australica_Contig_210_8_1) or (C_australica_Contig_2622_2_1 and C_australica_Contig_10148_1_1 and C_australica_Contig_20963_1_1 and C_australica_Contig_805_14_1 and C_australica_Contig_15_40_1 and C_australica_Contig_15_38_1 and C_australica_Contig_2559_3_1 and C_australica_Contig_182_9_1) or (C_australica_Contig_15_38_1) or (C_australica_Contig_805_14_1) or (C_australica_Contig_915_5_3) or (C_australica_Contig_182_9_1) or (C_australica_Contig_2622_2_1 and C_australica_Contig_10148_1_1 and C_australica_Contig_20963_1_1 and C_australica_Contig_15_40_1 and C_australica_Contig_2559_3_1 and C_australica_Contig_182_9_1).
- D-allose + ATP + H2O => D-allose + ADP + phosphate + H+ in the cytosol. D-Allose ABC transport, encoded by (C_australica_Contig_1632_1_1 and C_australica_Contig_18668_1_1 and C_australica_Contig_11792_1_1 and C_australica_Contig_9078_1_1 and C_australica_Contig_11776_1_1 and C_australica_Contig_12364_1_1 and C_australica_Contig_5347_1_1) or (C_australica_Contig_4480_2_1) or (C_australica_Contig_2695_1_1 and C_australica_Contig_9469_1_1 and C_australica_Contig_8024_1_1) or (C_australica_Contig_21292_1_1) or (C_australica_Contig_13255_1_1 and C_australica_Contig_8511_1_1 and C_australica_Contig_4455_2_1) or (C_australica_Contig_8024_1_1) or (C_australica_Contig_9469_1_1) or (C_australica_Contig_9269_1_1 and C_australica_Contig_4480_2_1 and C_australica_Contig_14314_1_1 and C_australica_Contig_6114_1_1 and C_australica_Contig_19559_1_1) or (C_australica_Contig_2695_1_1).
- H2O + a (1→4)-α-D-glucan => a (1→4)-α-D-glucan in the cytosol. 2,6-beta-D-Fructan fructanohydrolase, encoded by (C_australica_Contig_21417_1_1) or (C_australica_Contig_14985_1_1).
- a (1→4)-α-D-glucan + H2O => a (1→4)-α-D-glucan + D-glucopyranose in the cytosol. MALTODEXGLUCOSID-RXN, encoded by (C_australica_Contig_233_6_4) or (C_australica_Contig_93_17_1) or (C_australica_Contig_384_6_1).
- a (1→4)-α-D-glucan + H2O => β-maltose + a (1→4)-α-D-glucan in the cytosol. RXN-1827, encoded by (C_australica_Contig_1048_5_3) or (C_australica_Contig_292_4_1) or (C_australica_Contig_989_3_1).
- a (1→4)-α-D-glucan => starch in the cytosol. (1->4)-alpha-D-glucan:(1->4)-alpha-D-glucan 6-alpha-D-[(1->4)-alpha-D-glucano]-transferase, encoded by C_australica_Contig_525_1_1 and C_australica_Contig_527_1_2.
- starch + H2O => a large-branched glucan in the cytosol. 1,4-alpha-D-glucan glucanohydrolase, encoded by (C_australica_Contig_21417_1_1) or (C_australica_Contig_14985_1_1).
- a (1→4)-α-D-glucan + H2O => a (1→4)-α-D-glucan + maltohexaose in the cytosol. RXN0-5181, encoded by (C_australica_Contig_21417_1_1) or (C_australica_Contig_14985_1_1).
- a [glutamine-synthetase]-L-tyrosine + ATP => diphosphate + a [glutamine synthetase]-O4-(5'-adenylyl)-L-tyrosine in the cytosol. ATP:[L-glutamate:ammonia ligase (ADP-forming)] adenylyltransferase, encoded by C_australica_Contig_5696_1_1 and C_australica_Contig_11307_1_1.
- a [glutamine synthetase]-O4-(5'-adenylyl)-L-tyrosine + phosphate => a [glutamine-synthetase]-L-tyrosine + ADP in the cytosol. GSDEADENYLATION-RXN, encoded by C_australica_Contig_5696_1_1 and C_australica_Contig_11307_1_1.
- an ADP-D-ribosyl acceptor + NAD+ <=> an ADP-D-ribosyl acceptor + nicotinamide + H+ in the cytosol. NAD+ ADP-ribosyltransferase, encoded by (C_australica_Contig_446_11_3) or (C_australica_Contig_411_9_1) or (C_australica_Contig_543_5_1) or (C_australica_Contig_213_17_1) or (C_australica_Contig_387_1_2) or (C_australica_Contig_780_3_3) or (C_australica_Contig_14013_2_1 and C_australica_Contig_1154_3_1) or (C_australica_Contig_59_16_2) or (C_australica_Contig_23_20_1) or (C_australica_Contig_205_1_1) or (C_australica_Contig_357_3_1) or (C_australica_Contig_248_1_3).
- S-adenosyl-L-methionine + nicotinamide => S-adenosyl-L-homocysteine + 1-methylnicotinamide in the cytosol. S-Adenosyl-L-methionine:nicotinamide N-methyltransferase, encoded by (C_australica_Contig_1213_6_1) or (C_australica_Contig_1213_5_1) or (C_australica_Contig_806_1_2) or (C_australica_Contig_276_7_7) or (C_australica_Contig_1217_4_2) or (C_australica_Contig_15_41_4) or (C_australica_Contig_1756_1_1) or (C_australica_Contig_467_15_1).
- S-adenosyl-L-methionine + a [phosphatase 2A protein] C-terminal L-leucine => S-adenosyl-L-homocysteine + a [phosphatase 2A protein] C-terminal L-leucine methyl ester in the cytosol. LCMT1, encoded by (C_australica_Contig_494_5_1) or (C_australica_Contig_768_4_1) or (C_australica_Contig_230_26_1).
- a [phosphatase 2A protein] C-terminal L-leucine methyl ester + H2O => a [phosphatase 2A protein] C-terminal L-leucine + methanol + H+ in the cytosol. PME-1, encoded by (C_australica_Contig_821_3_7) or (C_australica_Contig_1506_3_1) or (C_australica_Contig_2587_3_1 and C_australica_Contig_452_3_1 and C_australica_Contig_9444_1_1).
- ADP + a pyruvate,water dikinase <=> [a pyruvate, water dikinase]-phosphate + AMP + H+ in the cytosol. RXN-13758, encoded by C_australica_Contig_20302_1_1.
- [a pyruvate, water dikinase]-phosphate + phosphate + H+ <=> a pyruvate,water dikinase + diphosphate in the cytosol. RXN-13759, encoded by C_australica_Contig_20302_1_1.
- a menaquinol [cytosol] + 2 an oxidized c-type cytochrome [extracellular] => a menaquinone [cytosol] + 2 H+ [extracellular] + 2 a reduced c-type cytochrome [extracellular]. menaquinol-cytochrome c reductase, encoded by (C_australica_Contig_431_10_2) or (C_australica_Contig_1024_1_1) or (C_australica_Contig_1765_3_1) or (C_australica_Contig_65_34_1) or (C_australica_Contig_13695_1_1) or (C_australica_Contig_16_15_1) or (C_australica_Contig_465_11_2).
- a menaquinone + NADH + H+ => a menaquinol + NAD+ in the cytosol. RXN-20991, encoded by (C_australica_Contig_896_1_16) or (C_australica_Contig_321_9_5) or (C_australica_Contig_706_5_2) or (C_australica_Contig_123_6_1).
- a menaquinol [cytosol] + nitrate [extracellular] => a menaquinone [cytosol] + nitrite [extracellular] + H2O [extracellular]. RXN-16471, encoded by (C_australica_Contig_5268_1_1) or (C_australica_Contig_12635_1_1) or (C_australica_Contig_4680_1_1) or (C_australica_Contig_6053_1_1).
- H+ [cytosol] + Na+ [cytosol] + a menaquinone [cytosol] + NADH [cytosol] => a menaquinol [cytosol] + NAD+ [cytosol] + Na+ [extracellular]. RXN-22450, encoded by (C_australica_Contig_2593_2_1) or (C_australica_Contig_9273_1_1) or (C_australica_Contig_15578_1_1) or (C_australica_Contig_2448_1_1) or (C_australica_Contig_3808_1_1) or (C_australica_Contig_4379_1_1) or (C_australica_Contig_3808_2_1).
- dioxygen [cytosol] + 2 a menaquinol [cytosol] + 4 H+ [cytosol] => 2 a menaquinone [cytosol] + 4 H+ [extracellular] + 2 H2O [cytosol]. cytochrome aa3-600 oxidase, encoded by C_australica_Contig_9820_1_1.
- (S)-dihydroorotate + a menaquinone => orotate + a menaquinol in the cytosol. RXN0-6554, encoded by C_australica_Contig_7426_1_1 and C_australica_Contig_4044_1_1 and C_australica_Contig_2086_3_1 and C_australica_Contig_68_2_1 and C_australica_Contig_12335_1_1.
- NADH + a menaquinone + H+ => a menaquinol + NAD+ in the cytosol. RXN0-5388, encoded by (C_australica_Contig_896_1_16) or (C_australica_Contig_321_9_5) or (C_australica_Contig_706_5_2) or (C_australica_Contig_123_6_1).
- palmitoleoyl-CoA + a [Wnt protein]-L-serine => coenzyme A + a [Wnt protein]-O-palmitoleoyl-L-serine in the cytosol. RXN-16481, encoded by C_australica_Contig_685_1_1.
- a [Wnt protein]-O-palmitoleoyl-L-serine + H2O => a [Wnt protein]-L-serine + palmitoleate + H+ in the cytosol. RXN-16482, encoded by C_australica_Contig_233_9_1.
- chitin + H2O => N-Acetyl-D-glucosamine + chitin in the cytosol. D-Mannitol:NAD+ 2-oxidoreductase, encoded by C_australica_Contig_1020_4_1.
- D-Galf + ATP + H2O => D-Galf + ADP + phosphate + H+ in the cytosol. D-galactofuranose ABC transporter, encoded by (C_australica_Contig_1632_1_1 and C_australica_Contig_18668_1_1 and C_australica_Contig_11792_1_1 and C_australica_Contig_9078_1_1 and C_australica_Contig_11776_1_1 and C_australica_Contig_12364_1_1 and C_australica_Contig_5347_1_1) or (C_australica_Contig_4480_2_1) or (C_australica_Contig_2695_1_1 and C_australica_Contig_9469_1_1 and C_australica_Contig_8024_1_1) or (C_australica_Contig_21292_1_1) or (C_australica_Contig_13255_1_1 and C_australica_Contig_8511_1_1 and C_australica_Contig_4455_2_1) or (C_australica_Contig_8024_1_1) or (C_australica_Contig_9469_1_1) or (C_australica_Contig_9269_1_1 and C_australica_Contig_4480_2_1 and C_australica_Contig_14314_1_1 and C_australica_Contig_6114_1_1 and C_australica_Contig_19559_1_1) or (C_australica_Contig_2695_1_1).